A KEGG organism pathway
Organism: Cercospora beticola (Eukaryotes > Fungi > Ascomycetes > Dothideomycetes)
Derived from the reference map by orthology, which does not show that the pathway is active here.

## Reaction sequence 1
1. L-Leucine <=> 4-Methyl-2-oxopentanoate. L-Leucine + 2-Oxoglutarate <=> 4-Methyl-2-oxopentanoate + L-Glutamate (R01090, EC 2.6.1.42). Catalysed by branched-chain amino acid aminotransferase: CB0940_01472, CB0940_04892, CB0940_11543, CB0940_11781.
2. 4-Methyl-2-oxopentanoate + Enzyme N6-(lipoyl)lysine => [Dihydrolipoyllysine-residue (2-methylpropanoyl)transferase] S-(3-methylbutanoyl)dihydrolipoyllysine. 4-Methyl-2-oxopentanoate + Thiamin diphosphate <=> 3-Methyl-1-hydroxybutyl-ThPP + CO2 (R07601, EC 1.2.4.4). Catalysed by 2-oxoisovalerate dehydrogenase E1 component subunit alpha: CB0940_01420; 2-oxoisovalerate dehydrogenase E1 component subunit beta: CB0940_01433. Then: 3-Methyl-1-hydroxybutyl-ThPP + Enzyme N6-(lipoyl)lysine <=> [Dihydrolipoyllysine-residue (2-methylpropanoyl)transferase] S-(3-methylbutanoyl)dihydrolipoyllysine + Thiamin diphosphate (R07602, EC 1.2.4.4). Catalysed by 2-oxoisovalerate dehydrogenase E1 component subunit alpha: CB0940_01420; 2-oxoisovalerate dehydrogenase E1 component subunit beta: CB0940_01433.
3. [Dihydrolipoyllysine-residue (2-methylpropanoyl)transferase] S-(3-methylbutanoyl)dihydrolipoyllysine => 3-Methylbutanoyl-CoA + Enzyme N6-(dihydrolipoyl)lysine. 3-Methylbutanoyl-CoA + Enzyme N6-(dihydrolipoyl)lysine <=> CoA + [Dihydrolipoyllysine-residue (2-methylpropanoyl)transferase] S-(3-methylbutanoyl)dihydrolipoyllysine (R04097, EC 2.3.1.168). Catalysed by 2-oxoisovalerate dehydrogenase E2 component (dihydrolipoyl transacylase): CB0940_00698.
4. Enzyme N6-(dihydrolipoyl)lysine => Enzyme N6-(lipoyl)lysine. Enzyme N6-(dihydrolipoyl)lysine + NAD+ <=> Enzyme N6-(lipoyl)lysine + NADH + H+ (R07618, EC 1.8.1.4). Catalysed by dihydrolipoyl dehydrogenase: CB0940_10101.
5. From the product of step 3: 3-Methylbutanoyl-CoA => 3-Methylcrotonyl-CoA. 3-Methylbutanoyl-CoA + FAD <=> 3-Methylcrotonyl-CoA + FADH2 (R04095, EC 1.3.8.4, 1.3.8.7). Catalysed by acyl-CoA dehydrogenase: CB0940_05994, CB0940_06253, CB0940_07809, CB0940_09812; isovaleryl-CoA dehydrogenase: CB0940_08640.
6. 3-Methylcrotonyl-CoA => 3-Methylglutaconyl-CoA. ATP + 3-Methylcrotonyl-CoA + HCO3- <=> ADP + Orthophosphate + 3-Methylglutaconyl-CoA (R04138, EC 6.4.1.4). Catalysed by 3-methylcrotonyl-CoA carboxylase alpha subunit: CB0940_08344; 3-methylcrotonyl-CoA carboxylase beta subunit: CB0940_08639.
7. 3-Methylglutaconyl-CoA <=> (S)-3-Hydroxy-3-methylglutaryl-CoA. (S)-3-Hydroxy-3-methylglutaryl-CoA <=> 3-Methylglutaconyl-CoA + H2O (R02085, EC 4.2.1.18). Catalysed by methylglutaconyl-CoA hydratase: CB0940_10019.
8. (S)-3-Hydroxy-3-methylglutaryl-CoA => Acetoacetate. (S)-3-Hydroxy-3-methylglutaryl-CoA <=> Acetyl-CoA + Acetoacetate (R01360, EC 4.1.3.4). Catalysed by hydroxymethylglutaryl-CoA lyase: CB0940_01407, CB0940_01477, CB0940_06312, CB0940_07271.

## Further reactions
- 3-Methyl-2-oxobutanoic acid + Thiamin diphosphate => 2-Methyl-1-hydroxypropyl-ThPP. 3-Methyl-2-oxobutanoic acid + Thiamin diphosphate <=> 2-Methyl-1-hydroxypropyl-ThPP + CO2 (R07599, EC 1.2.4.4). Catalysed by 2-oxoisovalerate dehydrogenase E1 component subunit alpha: CB0940_01420; 2-oxoisovalerate dehydrogenase E1 component subunit beta: CB0940_01433.
- 2-Methyl-1-hydroxypropyl-ThPP + Enzyme N6-(lipoyl)lysine <=> [Dihydrolipoyllysine-residue (2-methylpropanoyl)transferase] S-(2-methylpropanoyl)dihydrolipoyllysine + Thiamin diphosphate (R07600, EC 1.2.4.4). Catalysed by 2-oxoisovalerate dehydrogenase E1 component subunit alpha: CB0940_01420; 2-oxoisovalerate dehydrogenase E1 component subunit beta: CB0940_01433.
- (S)-3-Methyl-2-oxopentanoic acid + Thiamin diphosphate => 2-Methyl-1-hydroxybutyl-ThPP. (S)-3-Methyl-2-oxopentanoic acid + Thiamin diphosphate <=> 2-Methyl-1-hydroxybutyl-ThPP + CO2 (R07603, EC 1.2.4.4). Catalysed by 2-oxoisovalerate dehydrogenase E1 component subunit alpha: CB0940_01420; 2-oxoisovalerate dehydrogenase E1 component subunit beta: CB0940_01433.
- Enzyme N6-(lipoyl)lysine + 2-Methyl-1-hydroxybutyl-ThPP => [Dihydrolipoyllysine-residue (2-methylpropanoyl)transferase] S-(2-methylbutanoyl)dihydrolipoyllysine + Thiamin diphosphate. 2-Methyl-1-hydroxybutyl-ThPP + Enzyme N6-(lipoyl)lysine <=> [Dihydrolipoyllysine-residue (2-methylpropanoyl)transferase] S-(2-methylbutanoyl)dihydrolipoyllysine + Thiamin diphosphate (R07604, EC 1.2.4.4). Catalysed by 2-oxoisovalerate dehydrogenase E1 component subunit alpha: CB0940_01420; 2-oxoisovalerate dehydrogenase E1 component subunit beta: CB0940_01433.
- [Dihydrolipoyllysine-residue (2-methylpropanoyl)transferase] S-(2-methylbutanoyl)dihydrolipoyllysine => (S)-2-Methylbutanoyl-CoA + Enzyme N6-(dihydrolipoyl)lysine. (S)-2-Methylbutanoyl-CoA + Enzyme N6-(dihydrolipoyl)lysine <=> CoA + [Dihydrolipoyllysine-residue (2-methylpropanoyl)transferase] S-(2-methylbutanoyl)dihydrolipoyllysine (R03174, EC 2.3.1.168). Catalysed by 2-oxoisovalerate dehydrogenase E2 component (dihydrolipoyl transacylase): CB0940_00698.
- (S)-2-Methylbutanoyl-CoA => 2-Methylbut-2-enoyl-CoA. (S)-2-Methylbutanoyl-CoA + Acceptor <=> 2-Methylbut-2-enoyl-CoA + Reduced acceptor (R03172, EC 1.3.8.5, 1.3.8.7). Catalysed by acyl-CoA dehydrogenase: CB0940_05994, CB0940_06253, CB0940_07809, CB0940_09812; short-chain 2-methylacyl-CoA dehydrogenase: CB0940_11799.
- 2-Methylbut-2-enoyl-CoA => (2S,3S)-3-Hydroxy-2-methylbutanoyl-CoA. (2S,3S)-3-Hydroxy-2-methylbutanoyl-CoA <=> 2-Methylbut-2-enoyl-CoA + H2O (R04204, EC 4.2.1.17). Catalysed by enoyl-CoA hydratase: CB0940_06042.
- (2S,3S)-3-Hydroxy-2-methylbutanoyl-CoA <=> 2-Methylacetoacetyl-CoA. (2S,3S)-3-Hydroxy-2-methylbutanoyl-CoA + NAD+ <=> 2-Methylacetoacetyl-CoA + NADH + H+ (R04203, EC 1.1.1.35). Catalysed by 3-hydroxyacyl-CoA dehydrogenase: CB0940_05113.
- 2-Methylacetoacetyl-CoA => Propanoyl-CoA + Acetyl-CoA. Propanoyl-CoA + Acetyl-CoA <=> CoA + 2-Methylacetoacetyl-CoA (R00927, EC 2.3.1.16). Catalysed by acetyl-CoA acyltransferase 1: CB0940_03290, CB0940_06110, CB0940_07986.
- Acetyl-CoA <=> Acetoacetyl-CoA. 2 Acetyl-CoA <=> CoA + Acetoacetyl-CoA (R00238, EC 2.3.1.16, 2.3.1.9). Catalysed by acetyl-CoA C-acetyltransferase: CB0940_04233, CB0940_07848; acetyl-CoA acyltransferase 1: CB0940_03290, CB0940_06110, CB0940_07986.
- Acetyl-CoA + Acetoacetyl-CoA => (S)-3-Hydroxy-3-methylglutaryl-CoA. (S)-3-Hydroxy-3-methylglutaryl-CoA + CoA <=> Acetyl-CoA + H2O + Acetoacetyl-CoA (R01978, EC 2.3.3.10). Catalysed by hydroxymethylglutaryl-CoA synthase: CB0940_06225.
- [Dihydrolipoyllysine-residue (2-methylpropanoyl)transferase] S-(2-methylpropanoyl)dihydrolipoyllysine => 2-Methylpropanoyl-CoA + Enzyme N6-(dihydrolipoyl)lysine. 2-Methylpropanoyl-CoA + Enzyme N6-(dihydrolipoyl)lysine <=> CoA + [Dihydrolipoyllysine-residue (2-methylpropanoyl)transferase] S-(2-methylpropanoyl)dihydrolipoyllysine (R02662, EC 2.3.1.168). Catalysed by 2-oxoisovalerate dehydrogenase E2 component (dihydrolipoyl transacylase): CB0940_00698.
- 2-Methylpropanoyl-CoA => 2-Methylprop-2-enoyl-CoA. 2-Methylpropanoyl-CoA + Acceptor <=> 2-Methylprop-2-enoyl-CoA + Reduced acceptor (R02661, EC 1.3.8.5, 1.3.8.7). Catalysed by acyl-CoA dehydrogenase: CB0940_05994, CB0940_06253, CB0940_07809, CB0940_09812; short-chain 2-methylacyl-CoA dehydrogenase: CB0940_11799.
- 2-Methylprop-2-enoyl-CoA => (S)-3-Hydroxyisobutyryl-CoA. 2-Methylprop-2-enoyl-CoA + H2O <=> (S)-3-Hydroxyisobutyryl-CoA (R04224, EC 4.2.1.17). Catalysed by enoyl-CoA hydratase: CB0940_06042.
- (S)-3-Hydroxyisobutyryl-CoA => (S)-3-Hydroxyisobutyrate. (S)-3-Hydroxyisobutyryl-CoA + H2O <=> CoA + (S)-3-Hydroxyisobutyrate (R05064, EC 3.1.2.4). Catalysed by 3-hydroxyisobutyryl-CoA hydrolase: CB0940_02776.
- (S)-3-Hydroxyisobutyrate <=> (S)-Methylmalonate semialdehyde. (S)-3-Hydroxyisobutyrate + NAD+ <=> (S)-Methylmalonate semialdehyde + NADH + H+ (R05066, EC 1.1.1.31). Catalysed by 3-hydroxyisobutyrate dehydrogenase: CB0940_03662, CB0940_04151; 3-hydroxyisobutyrate/3-hydroxypropionate dehydrogenase: CB0940_07217, CB0940_09191.
- (S)-Methylmalonate semialdehyde => Methylmalonate. (S)-Methylmalonate semialdehyde + NAD+ + H2O <=> Methylmalonate + NADH + H+ (R03869, EC 1.2.1.3). Catalysed by aldehyde dehydrogenase (NAD+): CB0940_00914, CB0940_05132, CB0940_06012, CB0940_06734, CB0940_07045, CB0940_07665, CB0940_09080, CB0940_09793.
- Methylmalonate => (R)-Methylmalonyl-CoA. Methylmalonate + CoA + ATP <=> (R)-Methylmalonyl-CoA + AMP + Diphosphate (R03383, EC 6.2.1.-). Catalysed by malonyl-CoA/methylmalonyl-CoA synthetase: CB0940_01520.
- 3-Methylcrotonyl-CoA <=> 3-Hydroxyisovaleryl-CoA. 3-Hydroxyisovaleryl-CoA <=> 3-Methylcrotonyl-CoA + H2O (R04137, EC 4.2.1.17). Catalysed by enoyl-CoA hydratase: CB0940_06042.
- Acetoacetate <=> Acetoacetyl-CoA. Succinyl-CoA + Acetoacetate <=> Succinate + Acetoacetyl-CoA (R00410, EC 2.8.3.5). Catalysed by 3-oxoacid CoA-transferase: CB0940_08097, CB0940_10594.
- Acetoacetate => Acetoacetyl-CoA. ATP + Acetoacetate + CoA <=> AMP + Diphosphate + Acetoacetyl-CoA (R01357, EC 6.2.1.16). Catalysed by acetoacetyl-CoA synthetase: CB0940_01027, CB0940_03285, CB0940_05014, CB0940_09095.
- L-Valine <=> 3-Methyl-2-oxobutanoic acid. L-Valine + 2-Oxoglutarate <=> 3-Methyl-2-oxobutanoic acid + L-Glutamate (R01214, EC 2.6.1.42). Catalysed by branched-chain amino acid aminotransferase: CB0940_01472, CB0940_04892, CB0940_11543, CB0940_11781.
- 2-Methyl-3-oxopropanoate => Propanoyl-CoA. 2-Methyl-3-oxopropanoate + CoA + NAD+ <=> Propanoyl-CoA + CO2 + NADH + H+ (R00922, EC 1.2.1.27). Catalysed by malonate-semialdehyde dehydrogenase (acetylating) / methylmalonate-semialdehyde dehydrogenase: CB0940_04282.
- L-Isoleucine => (S)-3-Methyl-2-oxopentanoic acid. L-Isoleucine + H2O + Oxygen <=> (S)-3-Methyl-2-oxopentanoic acid + Ammonia + Hydrogen peroxide (R02197, EC 1.4.3.2). Catalysed by L-amino-acid oxidase: CB0940_08680.
- L-Isoleucine <=> (S)-3-Methyl-2-oxopentanoic acid. L-Isoleucine + 2-Oxoglutarate <=> (S)-3-Methyl-2-oxopentanoic acid + L-Glutamate (R02199, EC 2.6.1.42). Catalysed by branched-chain amino acid aminotransferase: CB0940_01472, CB0940_04892, CB0940_11543, CB0940_11781.
- L-3-Aminoisobutanoate <=> (S)-Methylmalonate semialdehyde. L-3-Aminoisobutanoate + 2-Oxoglutarate <=> (S)-Methylmalonate semialdehyde + L-Glutamate (R04188, EC 2.6.1.22). Catalysed by 4-aminobutyrate aminotransferase / (S)-3-amino-2-methylpropionate transaminase: CB0940_03398.

The pathway described above: Valine, leucine and isoleucine degradation - Cercospora beticola
KEGG pathway cbet00280
Class: Metabolism > Amino acid metabolism

## Modules complete in this genome
- Leucine degradation, leucine => acetoacetate + acetyl-CoA (M00036)
